AGORA2 Lachnospiraceae nov ERR1022342: Pyrimidine catabolism
Organism: Lachnospiraceae nov ERR1022342
7 reactions and 5 genes.
Reactions are grouped by the subsystem they have in other AGORA2 strains.

- dCMP + H2O + H+ <=> dUMP + Ammonium in the cytoplasm. DCMP Deaminase (EC 3.5.4.12), encoded by ERR1022342.contigs.RAST.CDS.647. Rhea 22927; KEGG R01663; MetaNetX MNXR97185.
- Deoxycytidine + H2O + H+ => Deoxyuridine + Ammonium in the cytoplasm. Deoxycytidine Deaminase (EC 3.5.4.5), encoded by ERR1022342.contigs.RAST.CDS.3058. Rhea 13436; KEGG R02485; MetaNetX MNXR97207.
- dUTP + H2O => dUMP + H+ + Diphosphate in the cytoplasm. DUTP Diphosphatase (EC 3.6.1.-, 3.6.1.23, 3.6.1.9), encoded by ERR1022342.contigs.RAST.CDS.3050. Rhea 10251; KEGG R02100; MetaNetX MNXR97822.
- H2O + P1,P4-Bis(5-uridyl) tetraphosphate; UppppU <=> 2 H+ + UMP + UTP in the cytoplasm. P1,P4-Bis(5-nucleosyl)-tetraphosphate nucleotidohydrolase (EC 3.6.1.17), encoded by ERR1022342.contigs.RAST.CDS.3133. MetaNetX MNXR73713.
- Cytidine + H2O + H+ => Ammonium + Uridine in the cytoplasm. Cytidine Deaminase (EC 3.5.4.5), encoded by ERR1022342.contigs.RAST.CDS.3058. Rhea 16072; KEGG R01878; MetaNetX MNXR97039.
- phosphate + Uridine <=> alpha-D-Ribose 1-phosphate + uracil in the cytoplasm. Pyrimidine-Nucleoside Phosphorylase (Uracil) (EC 2.4.2.2, 2.4.2.3), encoded by ERR1022342.contigs.RAST.CDS.2877. Rhea 24391; KEGG R01876; MetaNetX MNXR103377.
- cytosine + alpha-D-Ribose 1-phosphate <=> Cytidine + phosphate in the cytoplasm. pyrimidine nucleoside phosphorylase cytosine (EC 2.4.2.2), encoded by ERR1022342.contigs.RAST.CDS.2877. MetaNetX MNXR4547.